Organism: Oryza brachyantha
Source: PlantRegMap (part 1 of 3)
Method: promoter scan with the factor's binding motif, no further support

Genes with the motif in their promoter (6911):
B12 B16-1 CKA2 COQ6 EPlOBRG00000000005 EPlOBRG00000000007 EPlOBRG00000000010 EPlOBRG00000000012 EPlOBRG00000000017 EPlOBRG00000000024 EPlOBRG00000000025 EPlOBRG00000000027 EPlOBRG00000000029 EPlOBRG00000000032 EPlOBRG00000000040 EPlOBRG00000000041 EPlOBRG00000000056 EPlOBRG00000000058 EPlOBRG00000000062 EPlOBRG00000000063 EPlOBRG00000000065 EPlOBRG00000000075 EPlOBRG00000000077 EPlOBRG00000000103 EPlOBRG00000000106
EPlOBRG00000000108 EPlOBRG00000000112 EPlOBRG00000000122 EPlOBRG00000000125 EPlOBRG00000000152 EPlOBRG00000000215 EPlOBRG00000000227 EPlOBRG00000000233 EPlOBRG00000000270 EPlOBRG00000000279 EPlOBRG00000000298 EPlOBRG00000000302 EPlOBRG00000000304 EPlOBRG00000000305 EPlOBRG00000000337 EPlOBRG00000000341 EPlOBRG00000000345 EPlOBRG00000000361 EPlOBRG00000000372 EPlOBRG00000000390 EPlOBRG00000000394 EPlOBRG00000000406 EPlOBRG00000000411 EPlOBRG00000000424 EPlOBRG00000000439
EPlOBRG00000000443 EPlOBRG00000000467 EPlOBRG00000000484 EPlOBRG00000000502 EPlOBRG00000000510 EPlOBRG00000000519 EPlOBRG00000000528 EPlOBRG00000000532 EPlOBRG00000000555 EPlOBRG00000000557 EPlOBRG00000000560 EPlOBRG00000000563 EPlOBRG00000000625 EPlOBRG00000000630 EPlOBRG00000000631 EPlOBRG00000000635 EPlOBRG00000000646 EPlOBRG00000000665 EPlOBRG00000000674 EPlOBRG00000000743 EPlOBRG00000000785 EPlOBRG00000000923 EPlOBRG00000000939 EPlOBRG00000000955 EPlOBRG00000000959
EPlOBRG00000000968 EPlOBRG00000000978 EPlOBRG00000000984 EPlOBRG00000000985 EPlOBRG00000000987 EPlOBRG00000000991 EPlOBRG00000001010 EPlOBRG00000001011 EPlOBRG00000001019 EPlOBRG00000001023 EPlOBRG00000001043 EPlOBRG00000001056 EPlOBRG00000001069 EPlOBRG00000001126 EPlOBRG00000001148 EPlOBRG00000001151 EPlOBRG00000001160 EPlOBRG00000001164 EPlOBRG00000001189 EPlOBRG00000001204 EPlOBRG00000001207 EPlOBRG00000001208 EPlOBRG00000001209 EPlOBRG00000001213 EPlOBRG00000001214
EPlOBRG00000001218 EPlOBRG00000001225 EPlOBRG00000001226 EPlOBRG00000001227 EPlOBRG00000001234 EPlOBRG00000001236 EPlOBRG00000001237 EPlOBRG00000001240 EPlOBRG00000001242 EPlOBRG00000001243 EPlOBRG00000001247 EPlOBRG00000001248 EPlOBRG00000001249 EPlOBRG00000001256 EPlOBRG00000001257 EPlOBRG00000001260 EPlOBRG00000001266 EPlOBRG00000001268 EPlOBRG00000001269 EPlOBRG00000001277 EPlOBRG00000001288 EPlOBRG00000001292 EPlOBRG00000001354 EPlOBRG00000001358 EPlOBRG00000001410
EPlOBRG00000001419 EPlOBRG00000001430 EPlOBRG00000001438 EPlOBRG00000001452 EPlOBRG00000001455 EPlOBRG00000001486 EPlOBRG00000001488 EPlOBRG00000001491 EPlOBRG00000001493 EPlOBRG00000001605 EPlOBRG00000001645 EPlOBRG00000001660 EPlOBRG00000001671 EPlOBRG00000001682 EPlOBRG00000001703 EPlOBRG00000001721 EPlOBRG00000001723 EPlOBRG00000001738 EPlOBRG00000001743 EPlOBRG00000001748 EPlOBRG00000001751 EPlOBRG00000001754 EPlOBRG00000001756 EPlOBRG00000001758 EPlOBRG00000001759
EPlOBRG00000001768 EPlOBRG00000001775 EPlOBRG00000001790 EPlOBRG00000001816 EPlOBRG00000001826 EPlOBRG00000001856 EPlOBRG00000001858 EPlOBRG00000001861 EPlOBRG00000001872 EPlOBRG00000001877 EPlOBRG00000001891 EPlOBRG00000001892 EPlOBRG00000001938 EPlOBRG00000001948 EPlOBRG00000001949 EPlOBRG00000001950 EPlOBRG00000001955 EPlOBRG00000001957 EPlOBRG00000001958 EPlOBRG00000001959 EPlOBRG00000001960 EPlOBRG00000001961 EPlOBRG00000001967 EPlOBRG00000001978 EPlOBRG00000001987
EPlOBRG00000002022 EPlOBRG00000002032 EPlOBRG00000002049 EPlOBRG00000002050 EPlOBRG00000002054 EPlOBRG00000002072 EPlOBRG00000002096 EPlOBRG00000002097 EPlOBRG00000002101 EPlOBRG00000002107 EPlOBRG00000002108 EPlOBRG00000002115 MED11 MED18 OB0037G10040 OB0037G10120 OB0037G10160 OB0037G10180 OB0037G10260 OB0037G10360 OB0038G10050 OB0039G10080 OB0039G10090 OB0040G10010 OB0041G10030
OB0041G10110 OB0043G10040 OB0043G10050 OB0043G10060 OB0044G10060 OB0044G10100 OB0044G10160 OB0045G10030 OB0046G10010 OB0046G10030 OB0046G10040 OB0047G10030 OB0047G10140 OB0048G10050 OB0048G10070 OB0049G10060 OB0050G10020 OB0050G10030 OB0052G10010 OB0052G10030 OB0053G10070 OB0053G10090 OB0054G10020 OB0054G10060 OB0054G10080
OB0055G10010 OB0055G10030 OB0056G10040 OB0057G10030 OB0058G10020 OB0062G10010 OB0064G10010 OB0065G10020 OB0065G10040 OB0066G10020 OB0066G10030 OB0066G10040 OB0068G10040 OB0071G10070 OB0071G10090 OB0071G10120 OB0071G10130 OB0071G10140 OB0072G10030 OB0073G10030 OB0075G10010 OB0076G10040 OB0076G10060 OB0081G10020 OB0081G10030
OB0082G10090 OB0082G10100 OB0084G10010 OB0087G10030 OB0087G10040 OB0088G10030 OB0090G10010 OB0091G10020 OB0092G10050 OB0093G10040 OB0094G10010 OB0095G10010 OB0097G10020 OB0097G10040 OB0098G10010 OB0100G10020 OB0111G10020 OB0113G10010 OB0119G10060 OB0121G10030 OB0123G10060 OB0126G10020 OB0128G10020 OB0128G10050 OB0129G10010
OB0131G10010 OB0131G10030 OB0132G10020 OB0134G10020 OB0135G10020 OB0140G10010 OB0141G10020 OB0141G10030 OB0151G10010 OB0151G10020 OB0152G10010 OB0162G10010 OB0164G10010 OB0168G10010 OB0171G10020 OB0176G10010 OB0189G10010 OB0192G10030 OB0192G10040 OB0192G10050 OB0192G10060 OB0194G10010 OB0194G10030 OB01G10030 OB01G10090
OB01G10120 OB01G10130 OB01G10160 OB01G10180 OB01G10190 OB01G10210 OB01G10220 OB01G10250 OB01G10310 OB01G10330 OB01G10350 OB01G10380 OB01G10450 OB01G10510 OB01G10530 OB01G10550 OB01G10560 OB01G10600 OB01G10670 OB01G10730 OB01G10810 OB01G10840 OB01G10900 OB01G10960 OB01G10970
OB01G11010 OB01G11020 OB01G11160 OB01G11220 OB01G11310 OB01G11440 OB01G11450 OB01G11470 OB01G11480 OB01G11510 OB01G11520 OB01G11530 OB01G11540 OB01G11550 OB01G11600 OB01G11630 OB01G11700 OB01G11720 OB01G11790 OB01G11810 OB01G11830 OB01G11890 OB01G11910 OB01G12020 OB01G12030
OB01G12290 OB01G12320 OB01G12560 OB01G12570 OB01G12590 OB01G12610 OB01G12660 OB01G12670 OB01G12720 OB01G12790 OB01G12840 OB01G12910 OB01G12920 OB01G13060 OB01G13100 OB01G13180 OB01G13190 OB01G13240 OB01G13260 OB01G13280 OB01G13300 OB01G13350 OB01G13600 OB01G13610 OB01G13650
OB01G13680 OB01G13700 OB01G13720 OB01G13790 OB01G13930 OB01G14010 OB01G14060 OB01G14100 OB01G14160 OB01G14170 OB01G14240 OB01G14250 OB01G14300 OB01G14310 OB01G14340 OB01G14360 OB01G14370 OB01G14390 OB01G14410 OB01G14480 OB01G14520 OB01G14570 OB01G14580 OB01G14620 OB01G14660
OB01G14670 OB01G14700 OB01G14780 OB01G14810 OB01G14860 OB01G14900 OB01G14950 OB01G15070 OB01G15110 OB01G15130 OB01G15170 OB01G15180 OB01G15240 OB01G15250 OB01G15260 OB01G15280 OB01G15330 OB01G15430 OB01G15490 OB01G15520 OB01G15570 OB01G15580 OB01G15590 OB01G15660 OB01G15690
OB01G15700 OB01G15810 OB01G15870 OB01G15880 OB01G15920 OB01G15940 OB01G15990 OB01G16020 OB01G16070 OB01G16080 OB01G16090 OB01G16100 OB01G16110 OB01G16210 OB01G16310 OB01G16320 OB01G16370 OB01G16410 OB01G16440 OB01G16460 OB01G16490 OB01G16550 OB01G16560 OB01G16580 OB01G16620
OB01G16630 OB01G16640 OB01G16700 OB01G16720 OB01G16730 OB01G16740 OB01G16760 OB01G16810 OB01G16820 OB01G16840 OB01G16920 OB01G16930 OB01G16940 OB01G17040 OB01G17050 OB01G17120 OB01G17220 OB01G17300 OB01G17310 OB01G17380 OB01G17400 OB01G17410 OB01G17450 OB01G17490 OB01G17500
OB01G17530 OB01G17540 OB01G17650 OB01G17680 OB01G17830 OB01G17870 OB01G18050 OB01G18060 OB01G18100 OB01G18150 OB01G18170 OB01G18200 OB01G18290 OB01G18300 OB01G18350 OB01G18360 OB01G18460 OB01G18480 OB01G18500 OB01G18540 OB01G18610 OB01G18790 OB01G18810 OB01G18850 OB01G19000
OB01G19030 OB01G19050 OB01G19180 OB01G19200 OB01G19210 OB01G19270 OB01G19280 OB01G19290 OB01G19310 OB01G19350 OB01G19520 OB01G19630 OB01G19660 OB01G19690 OB01G19700 OB01G19810 OB01G19820 OB01G19890 OB01G19900 OB01G20030 OB01G20060 OB01G20120 OB01G20130 OB01G20150 OB01G20160
OB01G20280 OB01G20350 OB01G20470 OB01G20530 OB01G20540 OB01G20600 OB01G20610 OB01G20630 OB01G20670 OB01G20680 OB01G20740 OB01G20750 OB01G20760 OB01G20790 OB01G20800 OB01G20820 OB01G20850 OB01G20910 OB01G20920 OB01G20960 OB01G21120 OB01G21130 OB01G21140 OB01G21180 OB01G21220
OB01G21250 OB01G21290 OB01G21320 OB01G21390 OB01G21400 OB01G21420 OB01G21430 OB01G21470 OB01G21490 OB01G21500 OB01G21530 OB01G21560 OB01G21580 OB01G21630 OB01G21640 OB01G21650 OB01G21770 OB01G21810 OB01G21820 OB01G21840 OB01G21860 OB01G21910 OB01G21920 OB01G21940 OB01G21970
OB01G21980 OB01G22140 OB01G22160 OB01G22220 OB01G22470 OB01G22490 OB01G22500 OB01G22530 OB01G22540 OB01G22550 OB01G22560 OB01G22570 OB01G22600 OB01G22610 OB01G22620 OB01G22720 OB01G22730 OB01G22750 OB01G22760 OB01G22780 OB01G22820 OB01G22850 OB01G22860 OB01G22910 OB01G22930
OB01G22990 OB01G23130 OB01G23240 OB01G23320 OB01G23340 OB01G23360 OB01G23420 OB01G23450 OB01G23460 OB01G23520 OB01G23570 OB01G23580 OB01G23590 OB01G23760 OB01G23870 OB01G23890 OB01G23950 OB01G23990 OB01G24010 OB01G24020 OB01G24070 OB01G24090 OB01G24120 OB01G24230 OB01G24280
OB01G24530 OB01G24560 OB01G24580 OB01G24640 OB01G24680 OB01G24710 OB01G24720 OB01G24770 OB01G24880 OB01G24900 OB01G25000 OB01G25080 OB01G25140 OB01G25160 OB01G25170 OB01G25180 OB01G25280 OB01G25290 OB01G25300 OB01G25340 OB01G25360 OB01G25380 OB01G25610 OB01G25720 OB01G25740
OB01G25750 OB01G25760 OB01G25850 OB01G25900 OB01G25910 OB01G26020 OB01G26040 OB01G26080 OB01G26100 OB01G26120 OB01G26160 OB01G26210 OB01G26220 OB01G26280 OB01G26360 OB01G26370 OB01G26380 OB01G26390 OB01G26420 OB01G26440 OB01G26640 OB01G26660 OB01G26680 OB01G26760 OB01G26840
OB01G26860 OB01G26880 OB01G26930 OB01G27020 OB01G27070 OB01G27090 OB01G27100 OB01G27120 OB01G27140 OB01G27190 OB01G27230 OB01G27260 OB01G27320 OB01G27330 OB01G27390 OB01G27530 OB01G27540 OB01G27600 OB01G27680 OB01G27690 OB01G27730 OB01G27870 OB01G27900 OB01G27960 OB01G27970
OB01G28050 OB01G28060 OB01G28200 OB01G28370 OB01G28420 OB01G28480 OB01G28580 OB01G28590 OB01G28600 OB01G28660 OB01G28690 OB01G28730 OB01G28780 OB01G28790 OB01G28900 OB01G28960 OB01G29010 OB01G29030 OB01G29040 OB01G29090 OB01G29140 OB01G29190 OB01G29210 OB01G29240 OB01G29270
OB01G29280 OB01G29370 OB01G29490 OB01G29520 OB01G29550 OB01G29590 OB01G29610 OB01G29630 OB01G29650 OB01G29680 OB01G29860 OB01G30000 OB01G30010 OB01G30020 OB01G30040 OB01G30080 OB01G30170 OB01G30190 OB01G30220 OB01G30230 OB01G30250 OB01G30310 OB01G30330 OB01G30400 OB01G30410
OB01G30420 OB01G30440 OB01G30450 OB01G30560 OB01G30590 OB01G30600 OB01G30610 OB01G30620 OB01G30770 OB01G30790 OB01G30890 OB01G30930 OB01G31000 OB01G31150 OB01G31180 OB01G31250 OB01G31270 OB01G31310 OB01G31390 OB01G31490 OB01G31510 OB01G31580 OB01G31590 OB01G31630 OB01G31690
OB01G31720 OB01G31760 OB01G31780 OB01G31850 OB01G31860 OB01G31980 OB01G32060 OB01G32100 OB01G32130 OB01G32250 OB01G32300 OB01G32470 OB01G32540 OB01G32650 OB01G32690 OB01G32710 OB01G32780 OB01G32800 OB01G32830 OB01G33020 OB01G33060 OB01G33110 OB01G33150 OB01G33170 OB01G33250
OB01G33320 OB01G33370 OB01G33630 OB01G33660 OB01G33730 OB01G33870 OB01G33880 OB01G33920 OB01G33950 OB01G34110 OB01G34130 OB01G34260 OB01G34290 OB01G34340 OB01G34450 OB01G34480 OB01G34490 OB01G34530 OB01G34660 OB01G34680 OB01G34690 OB01G34760 OB01G34910 OB01G34930 OB01G34940
OB01G34980 OB01G34990 OB01G35020 OB01G35110 OB01G35240 OB01G35300 OB01G35410 OB01G35430 OB01G35460 OB01G35490 OB01G35570 OB01G35590 OB01G35660 OB01G35770 OB01G35800 OB01G35820 OB01G35890 OB01G35900 OB01G35910 OB01G35920 OB01G35990 OB01G36000 OB01G36040 OB01G36050 OB01G36090
OB01G36100 OB01G36110 OB01G36160 OB01G36220 OB01G36260 OB01G36270 OB01G36280 OB01G36300 OB01G36360 OB01G36420 OB01G36430 OB01G36530 OB01G36560 OB01G36610 OB01G36650 OB01G36660 OB01G36680 OB01G36750 OB01G36780 OB01G36850 OB01G36870 OB01G37030 OB01G37080 OB01G37120 OB01G37130
OB01G37230 OB01G37280 OB01G37350 OB01G37410 OB01G37490 OB01G37500 OB01G37710 OB01G37820 OB01G37880 OB01G37930 OB01G37950 OB01G38070 OB01G38210 OB01G38230 OB01G38240 OB01G38260 OB01G38320 OB01G38410 OB01G38430 OB01G38450 OB01G38630 OB01G38650 OB01G38660 OB01G38680 OB01G38750
OB01G38900 OB01G38950 OB01G39000 OB01G39050 OB01G39100 OB01G39110 OB01G39150 OB01G39190 OB01G39220 OB01G39240 OB01G39310 OB01G39380 OB01G39650 OB01G39720 OB01G39790 OB01G39880 OB01G39890 OB01G39940 OB01G39970 OB01G39990 OB01G40010 OB01G40020 OB01G40060 OB01G40080 OB01G40090
OB01G40120 OB01G40210 OB01G40300 OB01G40310 OB01G40380 OB01G40400 OB01G40440 OB01G40450 OB01G40480 OB01G40520 OB01G40660 OB01G40770 OB01G40940 OB01G41090 OB01G41100 OB01G41120 OB01G41160 OB01G41180 OB01G41200 OB01G41220 OB01G41260 OB01G41270 OB01G41370 OB01G41400 OB01G41460
OB01G41510 OB01G41540 OB01G41550 OB01G41560 OB01G41660 OB01G41720 OB01G41750 OB01G41830 OB01G41900 OB01G41960 OB01G41970 OB01G42070 OB01G42110 OB01G42220 OB01G42350 OB01G42410 OB01G42470 OB01G42480 OB01G42500 OB01G42650 OB01G42700 OB01G42770 OB01G43100 OB01G43120 OB01G43130
OB01G43180 OB01G43220 OB01G43250 OB01G43260 OB01G43320 OB01G43330 OB01G43520 OB01G43680 OB01G43790 OB01G43840 OB01G43860 OB01G43900 OB01G43940 OB01G43950 OB01G44030 OB01G44100 OB01G44160 OB01G44300 OB01G44320 OB01G44350 OB01G44360 OB01G44420 OB01G44510 OB01G44560 OB01G44570
OB01G44730 OB01G44750 OB01G44780 OB01G44940 OB01G45060 OB01G45120 OB01G45130 OB01G45170 OB01G45190 OB01G45210 OB01G45280 OB01G45310 OB01G45340 OB01G45440 OB01G45590 OB01G45680 OB01G45840 OB01G45900 OB01G45990 OB01G46020 OB01G46390 OB01G46430 OB01G46600 OB01G46800 OB01G46850
OB01G47000 OB01G47090 OB01G47100 OB01G47270 OB01G47350 OB01G47490 OB01G47510 OB01G47570 OB01G47580 OB01G47650 OB01G47700 OB01G47790 OB01G47800 OB01G47810 OB01G48220 OB01G48230 OB01G48340 OB01G48350 OB01G48370 OB01G48540 OB01G48580 OB01G48600 OB01G48630 OB01G48640 OB01G48720
OB01G48780 OB01G48830 OB01G48850 OB01G48900 OB01G49070 OB01G49120 OB01G49150 OB01G49160 OB01G49170 OB01G49220 OB01G49280 OB01G49330 OB01G49430 OB01G49450 OB01G49540 OB01G49570 OB01G49610 OB01G49710 OB01G49730 OB01G49750 OB01G49770 OB01G49790 OB01G49810 OB01G49820 OB01G49830
OB01G49890 OB01G49950 OB01G49960 OB01G49980 OB01G50010 OB01G50110 OB01G50230 OB01G50240 OB01G50250 OB01G50390 OB01G50400 OB01G50410 OB01G50490 OB01G50520 OB01G50530 OB01G50550 OB01G50630 OB01G50670 OB01G50680 OB01G50740 OB01G50800 OB01G50810 OB01G50830 OB01G50870 OB01G50970
OB01G50980 OB01G50990 OB01G51010 OB01G51050 OB01G51110 OB01G51150 OB01G51160 OB01G51200 OB01G51230 OB01G51270 OB01G51290 OB01G51300 OB01G51360 OB01G51370 OB01G51380 OB01G51430 OB01G51450 OB01G51460 OB01G51480 OB01G51490 OB01G51500 OB01G51550 OB01G51570 OB01G51590 OB01G51670
OB01G51690 OB01G51700 OB01G51710 OB01G51770 OB01G51790 OB01G51800 OB01G51840 OB01G51900 OB01G51910 OB01G51950 OB01G52120 OB01G52140 OB01G52200 OB01G52270 OB01G52280 OB01G52400 OB01G52530 OB01G52550 OB01G52640 OB01G52650 OB01G52700 OB01G52720 OB01G52750 OB01G52780 OB01G52840
OB01G52920 OB01G53020 OB01G53110 OB01G53120 OB01G53210 OB01G53230 OB01G53240 OB01G53260 OB01G53310 OB01G53320 OB01G53330 OB01G53390 OB01G53530 OB01G53660 OB01G53670 OB01G53690 OB01G53710 OB01G53830 OB01G53850 OB01G53860 OB01G53890 OB01G53910 OB01G53940 OB01G53960 OB01G53990
OB01G54020 OB01G54160 OB01G54250 OB01G54260 OB01G54300 OB01G54310 OB01G54480 OB01G54580 OB01G54600 OB01G54610 OB01G54630 OB01G54640 OB01G54690 OB01G54730 OB01G54740 OB01G54750 OB01G54790 OB01G54810 OB01G54870 OB01G54910 OB01G54980 OB01G55030 OB01G55070 OB01G55130 OB01G55160
OB0208G10040 OB0209G10040 OB0233G10020 OB0235G10010 OB0235G10040 OB0255G10020 OB0258G10010 OB0269G10010 OB0294G10010 OB0295G10010 OB02G10080 OB02G10110 OB02G10120 OB02G10140 OB02G10170 OB02G10190 OB02G10200 OB02G10280 OB02G10330 OB02G10430 OB02G10440 OB02G10460 OB02G10470 OB02G10580 OB02G10590
OB02G10600 OB02G10720 OB02G10730 OB02G10860 OB02G10940 OB02G11000 OB02G11010 OB02G11020 OB02G11100 OB02G11110 OB02G11120 OB02G11130 OB02G11220 OB02G11260 OB02G11270 OB02G11280 OB02G11300 OB02G11350 OB02G11360 OB02G11390 OB02G11400 OB02G11420 OB02G11500 OB02G11530 OB02G11570
OB02G11660 OB02G11720 OB02G11740 OB02G11760 OB02G11850 OB02G11890 OB02G11950 OB02G12050 OB02G12130 OB02G12290 OB02G12300 OB02G12320 OB02G12340 OB02G12360 OB02G12370 OB02G12390 OB02G12440 OB02G12470 OB02G12490 OB02G12500 OB02G12520 OB02G12530 OB02G12550 OB02G12590 OB02G12610
OB02G12630 OB02G12660 OB02G12710 OB02G12720 OB02G12740 OB02G12750 OB02G12780 OB02G12860 OB02G12890 OB02G13020 OB02G13030 OB02G13070 OB02G13080 OB02G13110 OB02G13140 OB02G13280 OB02G13290 OB02G13310 OB02G13360 OB02G13390 OB02G13400 OB02G13440 OB02G13460 OB02G13470 OB02G13490
OB02G13510 OB02G13560 OB02G13670 OB02G13680 OB02G13730 OB02G13950 OB02G13970 OB02G13990 OB02G14060 OB02G14150 OB02G14200 OB02G14210 OB02G14230 OB02G14290 OB02G14360 OB02G14370 OB02G14470 OB02G14490 OB02G14500 OB02G14520 OB02G14540 OB02G14580 OB02G14590 OB02G14620 OB02G14640
OB02G14670 OB02G14710 OB02G14730 OB02G14740 OB02G14780 OB02G14830 OB02G14880 OB02G14940 OB02G14950 OB02G14960 OB02G14980 OB02G15000 OB02G15010 OB02G15050 OB02G15060 OB02G15070 OB02G15130 OB02G15220 OB02G15250 OB02G15260 OB02G15270 OB02G15300 OB02G15350 OB02G15390 OB02G15470
OB02G15490 OB02G15500 OB02G15520 OB02G15530 OB02G15560 OB02G15570 OB02G15590 OB02G15610 OB02G15620 OB02G15650 OB02G15670 OB02G15830 OB02G15870 OB02G15880 OB02G15890 OB02G15910 OB02G15960 OB02G15990 OB02G16010 OB02G16090 OB02G16140 OB02G16240 OB02G16280 OB02G16350 OB02G16370
OB02G16440 OB02G16460 OB02G16600 OB02G16610 OB02G16620 OB02G16640 OB02G16650 OB02G16720 OB02G16730 OB02G16810 OB02G16820 OB02G16830 OB02G16950 OB02G16980 OB02G16990 OB02G17020 OB02G17070 OB02G17100 OB02G17120 OB02G17180 OB02G17250 OB02G17290 OB02G17320 OB02G17360 OB02G17470
OB02G17480 OB02G17500 OB02G17540 OB02G17660 OB02G17740 OB02G17760 OB02G17790 OB02G17830 OB02G17950 OB02G17960 OB02G17980 OB02G18160 OB02G18220 OB02G18300 OB02G18320 OB02G18410 OB02G18440 OB02G18460 OB02G18470 OB02G18480 OB02G18500 OB02G18510 OB02G18520 OB02G18540 OB02G18560
OB02G18570 OB02G18610 OB02G18620 OB02G18710 OB02G18740 OB02G18790 OB02G18850 OB02G18860 OB02G18890 OB02G18920 OB02G18950 OB02G19010 OB02G19140 OB02G19170 OB02G19200 OB02G19260 OB02G19300 OB02G19520 OB02G19570 OB02G19610 OB02G19630 OB02G19670 OB02G19700 OB02G19790 OB02G19810
OB02G19820 OB02G19870 OB02G20020 OB02G20030 OB02G20070 OB02G20080 OB02G20110 OB02G20240 OB02G20350 OB02G20430 OB02G20440 OB02G20520 OB02G20540 OB02G20560 OB02G20610 OB02G20630 OB02G20660 OB02G20670 OB02G20740 OB02G20890 OB02G20940 OB02G20960 OB02G21070 OB02G21110 OB02G21140
OB02G21230 OB02G21250 OB02G21330 OB02G21420 OB02G21480 OB02G21500 OB02G21510 OB02G21560 OB02G21580 OB02G21610 OB02G21640 OB02G21650 OB02G21680 OB02G21770 OB02G21920 OB02G21970 OB02G22000 OB02G22150 OB02G22160 OB02G22180 OB02G22190 OB02G22230 OB02G22250 OB02G22270 OB02G22290
OB02G22300 OB02G22350 OB02G22380 OB02G22450 OB02G22470 OB02G22510 OB02G22550 OB02G22610 OB02G22620 OB02G22640 OB02G22740 OB02G22790 OB02G22840 OB02G22880 OB02G22950 OB02G22980 OB02G22990 OB02G23000 OB02G23010 OB02G23020 OB02G23050 OB02G23060 OB02G23070 OB02G23080 OB02G23120
OB02G23190 OB02G23210 OB02G23220 OB02G23240 OB02G23250 OB02G23260 OB02G23280 OB02G23330 OB02G23360 OB02G23370 OB02G23380 OB02G23410 OB02G23430 OB02G23480 OB02G23560 OB02G23590 OB02G23620 OB02G23630 OB02G23680 OB02G23700 OB02G23710 OB02G23780 OB02G23960 OB02G23970 OB02G23980
OB02G23990 OB02G24100 OB02G24140 OB02G24160 OB02G24220 OB02G24310 OB02G24330 OB02G24350 OB02G24520 OB02G24550 OB02G24580 OB02G24610 OB02G24630 OB02G24650 OB02G24810 OB02G24850 OB02G24870 OB02G25060 OB02G25100 OB02G25170 OB02G25180 OB02G25210 OB02G25220 OB02G25240 OB02G25250
OB02G25280 OB02G25290 OB02G25350 OB02G25360 OB02G25370 OB02G25380 OB02G25390 OB02G25450 OB02G25520 OB02G25570 OB02G25590 OB02G25600 OB02G25630 OB02G25690 OB02G25810 OB02G25830 OB02G25840 OB02G25860 OB02G25870 OB02G25890 OB02G25900 OB02G25950 OB02G26000 OB02G26110 OB02G26210
OB02G26220 OB02G26260 OB02G26320 OB02G26330 OB02G26340 OB02G26390 OB02G26410 OB02G26460 OB02G26490 OB02G26500 OB02G26630 OB02G26640 OB02G26650 OB02G26740 OB02G26780 OB02G26830 OB02G27020 OB02G27040 OB02G27070 OB02G27100 OB02G27230 OB02G27290 OB02G27300 OB02G27360 OB02G27370
OB02G27380 OB02G27420 OB02G27460 OB02G27480 OB02G27490 OB02G27650 OB02G27700 OB02G27770 OB02G27780 OB02G27830 OB02G27910 OB02G27920 OB02G28120 OB02G28130 OB02G28140 OB02G28150 OB02G28170 OB02G28210 OB02G28220 OB02G28280 OB02G28380 OB02G28410 OB02G28420 OB02G28470 OB02G28550
OB02G28580 OB02G28650 OB02G28700 OB02G28710 OB02G28750 OB02G28770 OB02G28840 OB02G28880 OB02G29010 OB02G29120 OB02G29130 OB02G29160 OB02G29200 OB02G29260 OB02G29280 OB02G29310 OB02G29350 OB02G29420 OB02G29500 OB02G29560 OB02G29570 OB02G29640 OB02G29690 OB02G29700 OB02G29720
OB02G29830 OB02G29920 OB02G29930 OB02G29950 OB02G30020 OB02G30070 OB02G30080 OB02G30190 OB02G30200 OB02G30230 OB02G30290 OB02G30370 OB02G30450 OB02G30490 OB02G30530 OB02G30610 OB02G30730 OB02G30750 OB02G30770 OB02G30990 OB02G31000 OB02G31060 OB02G31090 OB02G31130 OB02G31210
OB02G31230 OB02G31290 OB02G31320 OB02G31390 OB02G31560 OB02G31620 OB02G31630 OB02G31710 OB02G31740 OB02G31780 OB02G31830 OB02G31870 OB02G31890 OB02G31900 OB02G32040 OB02G32140 OB02G32150 OB02G32280 OB02G32320 OB02G32330 OB02G32420 OB02G32440 OB02G32490 OB02G32520 OB02G32540
OB02G32550 OB02G32560 OB02G32570 OB02G32580 OB02G32590 OB02G32630 OB02G32710 OB02G32730 OB02G32740 OB02G32750 OB02G32830 OB02G32860 OB02G32870 OB02G32880 OB02G32900 OB02G33060 OB02G33160 OB02G33230 OB02G33280 OB02G33360 OB02G33400 OB02G33490 OB02G33530 OB02G33680 OB02G33690
OB02G33760 OB02G33780 OB02G33820 OB02G33860 OB02G33910 OB02G33990 OB02G34130 OB02G34180 OB02G34220 OB02G34240 OB02G34280 OB02G34420 OB02G34430 OB02G34570 OB02G34640 OB02G34720 OB02G34970 OB02G35000 OB02G35050 OB02G35110 OB02G35140 OB02G35220 OB02G35240 OB02G35300 OB02G35350
OB02G35450 OB02G35470 OB02G35490 OB02G35500 OB02G35510 OB02G35570 OB02G35700 OB02G35800 OB02G35980 OB02G36020 OB02G36030 OB02G36140 OB02G36150 OB02G36160 OB02G36240 OB02G36280 OB02G36300 OB02G36390 OB02G36420 OB02G36450 OB02G36470 OB02G36860 OB02G36870 OB02G36930 OB02G37020
OB02G37100 OB02G37160 OB02G37190 OB02G37290 OB02G37310 OB02G37470 OB02G37520 OB02G37550 OB02G37570 OB02G37690 OB02G37750 OB02G37770 OB02G37780 OB02G37810 OB02G37820 OB02G37850 OB02G38000 OB02G38020 OB02G38060 OB02G38070 OB02G38080 OB02G38250 OB02G38260 OB02G38300 OB02G38430
OB02G38490 OB02G38530 OB02G38590 OB02G38600 OB02G38610 OB02G38630 OB02G38680 OB02G38720 OB02G38740 OB02G38750 OB02G38760 OB02G38870 OB02G38880 OB02G38890 OB02G38920 OB02G39030 OB02G39040 OB02G39070 OB02G39110 OB02G39130 OB02G39160 OB02G39280 OB02G39320 OB02G39360 OB02G39370
OB02G39510 OB02G39630 OB02G39720 OB02G39870 OB02G39970 OB02G40000 OB02G40130 OB02G40140 OB02G40150 OB02G40170 OB02G40230 OB02G40350 OB02G40360 OB02G40380 OB02G40460 OB02G40510 OB02G40540 OB02G40570 OB02G40670 OB02G40710 OB02G40960 OB02G41000 OB02G41140 OB02G41150 OB02G41170
OB02G41260 OB02G41320 OB02G41340 OB02G41350 OB02G41390 OB02G41410 OB02G41440 OB02G41550 OB02G41570 OB02G41760 OB02G41770 OB02G41800 OB02G41810 OB02G41860 OB02G41880 OB02G41900 OB02G41910 OB02G41930 OB02G41990 OB02G42000 OB02G42090 OB02G42100 OB02G42150 OB02G42170 OB02G42180
OB02G42200 OB02G42240 OB02G42260 OB02G42310 OB02G42330 OB02G42350 OB02G42360 OB02G42500 OB02G42510 OB02G42520 OB02G42630 OB02G42650 OB02G42660 OB02G42690 OB02G42720 OB02G42760 OB02G42810 OB02G42860 OB02G42950 OB02G42970 OB02G42990 OB02G43050 OB02G43090 OB02G43100 OB02G43110
OB02G43120 OB02G43130 OB02G43210 OB02G43260 OB02G43370 OB02G43490 OB02G43510 OB02G43540 OB02G43610 OB02G43650 OB02G43660 OB02G43740 OB02G43750 OB02G43760 OB02G43820 OB02G43930 OB02G43940 OB02G43960 OB02G43980 OB02G44000 OB02G44040 OB02G44050 OB02G44100 OB02G44210 OB02G44220
OB02G44370 OB02G44400 OB02G44450 OB02G44510 OB02G44530 OB02G44540 OB02G44600 OB02G44650 OB02G44690 OB02G44710 OB02G44720 OB02G44730 OB02G44770 OB02G44790 OB02G44850 OB02G44880 OB02G44890 OB02G44910 OB02G44950 OB02G45000 OB02G45020 OB02G45030 OB02G45090 OB02G45110 OB02G45160
OB02G45180 OB02G45200 OB02G45230 OB02G45240 OB02G45270 OB02G45280 OB02G45290 OB02G45320 OB02G45380 OB02G45400 OB02G45430 OB02G45570 OB0317G10010 OB0320G10010 OB0322G10010 OB0332G10010 OB0334G10010 OB0345G10010 OB0351G10010 OB03G10010 OB03G10170 OB03G10180 OB03G10270 OB03G10360 OB03G10440
OB03G10560 OB03G10590 OB03G10700 OB03G10750 OB03G10760 OB03G10770 OB03G10950 OB03G11000 OB03G11060 OB03G11070 OB03G11090 OB03G11110 OB03G11170 OB03G11230 OB03G11300 OB03G11310 OB03G11330 OB03G11390 OB03G11460 OB03G11480 OB03G11490 OB03G11600 OB03G11670 OB03G11700 OB03G11720
OB03G11770 OB03G11860 OB03G11950 OB03G12000 OB03G12050 OB03G12070 OB03G12120 OB03G12190 OB03G12220 OB03G12360 OB03G12400 OB03G12450 OB03G12460 OB03G12490 OB03G12590 OB03G12600 OB03G12610 OB03G12630 OB03G12640 OB03G12960 OB03G13000 OB03G13040 OB03G13050 OB03G13060 OB03G13280
OB03G13300 OB03G13350 OB03G13380 OB03G13460 OB03G13520 OB03G13550 OB03G13640 OB03G13670 OB03G13700 OB03G13710 OB03G13720 OB03G13850 OB03G13860 OB03G13870 OB03G13880 OB03G13890 OB03G13900 OB03G13930 OB03G14020 OB03G14030 OB03G14040 OB03G14100 OB03G14120 OB03G14250 OB03G14390
OB03G14430 OB03G14520 OB03G14580 OB03G14590 OB03G14630 OB03G14650 OB03G14680 OB03G14950 OB03G14970 OB03G14980 OB03G15000 OB03G15010 OB03G15100 OB03G15110 OB03G15250 OB03G15260 OB03G15300 OB03G15310 OB03G15320 OB03G15340 OB03G15360 OB03G15420 OB03G15510 OB03G15590 OB03G15620
OB03G15650 OB03G15800 OB03G16020 OB03G16070 OB03G16080 OB03G16170 OB03G16190 OB03G16260 OB03G16290 OB03G16350 OB03G16360 OB03G16390 OB03G16400 OB03G16460 OB03G16490 OB03G16530 OB03G16580 OB03G16780 OB03G16900 OB03G16930 OB03G16950 OB03G16980 OB03G17090 OB03G17160 OB03G17170
OB03G17210 OB03G17350 OB03G17390 OB03G17570 OB03G17580 OB03G17660 OB03G17730 OB03G17760 OB03G18070 OB03G18090 OB03G18120 OB03G18130 OB03G18290 OB03G18370 OB03G18450 OB03G18520 OB03G18610 OB03G18630 OB03G18650 OB03G18670 OB03G18690 OB03G18750 OB03G18810 OB03G18950 OB03G18960
OB03G18990 OB03G19140 OB03G19170 OB03G19200 OB03G19240 OB03G19260 OB03G19280 OB03G19330 OB03G19340 OB03G19360 OB03G19370 OB03G19380 OB03G19400 OB03G19410 OB03G19510 OB03G19650 OB03G19780 OB03G19900 OB03G20060 OB03G20110 OB03G20160 OB03G20220 OB03G20230 OB03G20330 OB03G20430
OB03G20510 OB03G20650 OB03G20670 OB03G20870 OB03G20890 OB03G20980 OB03G21010 OB03G21070 OB03G21320 OB03G21330 OB03G21380 OB03G21390 OB03G21520 OB03G21530 OB03G21540 OB03G21550 OB03G21690 OB03G21730 OB03G21830 OB03G21900 OB03G21910 OB03G21940 OB03G22060 OB03G22160 OB03G22170

Regulon: OB02G10980 targets
